Dimethylallyl diphosphate biosynthesis in Chryseobacterium aquifrigidense

Class: Isoprenoid biosynthesis. Proteins placed by automatic annotation (unreviewed entries).

Other members. Genes: FB551_0449 (A0A543EGS1)
